IMP biosynthesis via de novo pathway in Tessaracoccus aquimaris

Class: Purine metabolism. Proteins placed by automatic annotation (unreviewed entries).

Sub-pathway: IMP from 5-formamido-1-(5-phospho-D-ribosyl)imidazole-4-carboxamide
Step 1 of 1: IMP cyclohydrolase (EC 3.5.4.10); phosphoribosylaminoimidazolecarboxamide formyltransferase (EC 2.1.2.3). Genes: purH (BW730_09805, A0A1Q2CNW7)
  IMP + H2O = 5-formamido-1-(5-phospho-D-ribosyl)imidazole-4-carboxamide [RHEA:18445]
  (6R)-10-formyltetrahydrofolate + 5-amino-1-(5-phospho-beta-D-ribosyl)imidazole-4-carboxamide = 5-formamido-1-(5-phospho-D-ribosyl)imidazole-4-carboxamide + (6S)-5,6,7,8-tetrahydrofolate [RHEA:22192]

Sub-pathway: N(1)-(5-phospho-D-ribosyl)glycinamide from 5-phospho-alpha-D-ribose 1-diphosphate
Step 1 of 2: amidophosphoribosyltransferase (EC 2.4.2.14). Genes: purF (BW730_00930, A0A1Q2CJT0)
  5-phospho-beta-D-ribosylamine + L-glutamate + diphosphate = 5-phospho-alpha-D-ribose 1-diphosphate + L-glutamine + H2O [RHEA:14905]

Sub-pathway: N(2)-formyl-N(1)-(5-phospho-D-ribosyl)glycinamide from N(1)-(5-phospho-D-ribosyl)glycinamide (10-formyl THF route)
Step 1 of 1: phosphoribosylglycinamide formyltransferase 1 (EC 2.1.2.2). Genes: purN (BW730_09810, A0A1Q2CNP5)
  N(1)-(5-phospho-beta-D-ribosyl)glycinamide + (6R)-10-formyltetrahydrofolate = N(2)-formyl-N(1)-(5-phospho-beta-D-ribosyl)glycinamide + (6S)-5,6,7,8-tetrahydrofolate + H(+) [RHEA:15053]

Sub-pathway: 5-amino-1-(5-phospho-D-ribosyl)imidazole from N(2)-formyl-N(1)-(5-phospho-D-ribosyl)glycinamide
Step 1 of 2: phosphoribosylformylglycinamidine synthase (EC 6.3.5.3). Genes: purS (BW730_00575, A0A1Q2CJR8)
  N(2)-formyl-N(1)-(5-phospho-beta-D-ribosyl)glycinamide + L-glutamine + ATP + H2O = 2-formamido-N(1)-(5-O-phospho-beta-D-ribosyl)acetamidine + L-glutamate + ADP + phosphate + H(+) [RHEA:17129]
Step 1 of 2: phosphoribosylformylglycinamidine synthase (EC 6.3.5.3); glutaminase (EC 3.5.1.2). Genes: purQ (BW730_00580, A0A1Q2CJK3)
  N(2)-formyl-N(1)-(5-phospho-beta-D-ribosyl)glycinamide + L-glutamine + ATP + H2O = 2-formamido-N(1)-(5-O-phospho-beta-D-ribosyl)acetamidine + L-glutamate + ADP + phosphate + H(+) [RHEA:17129]
  L-glutamine + H2O = L-glutamate + NH4(+) [RHEA:15889]
Step 2 of 2: phosphoribosylformylglycinamidine cyclo-ligase (EC 6.3.3.1). Genes: purM (BW730_00935, A0A1Q2CJR4)
  2-formamido-N(1)-(5-O-phospho-beta-D-ribosyl)acetamidine + ATP = 5-amino-1-(5-phospho-beta-D-ribosyl)imidazole + ADP + phosphate + H(+) [RHEA:23032]

Sub-pathway: 5-amino-1-(5-phospho-D-ribosyl)imidazole-4-carboxylate from 5-amino-1-(5-phospho-D-ribosyl)imidazole (N5-CAIR route)
Step 1 of 2: 5-(carboxyamino)imidazole ribonucleotide synthase (EC 6.3.4.18). Genes: purK (BW730_09450, A0A1Q2CNJ4)
  5-amino-1-(5-phospho-beta-D-ribosyl)imidazole + hydrogencarbonate + ATP = 5-carboxyamino-1-(5-phospho-D-ribosyl)imidazole + ADP + phosphate + 2 H(+) [RHEA:19317]
Step 2 of 2: 5-(carboxyamino)imidazole ribonucleotide mutase (EC 5.4.99.18). Genes: purE (BW730_09445, A0A1Q2CNI2)
  5-carboxyamino-1-(5-phospho-D-ribosyl)imidazole + H(+) = 5-amino-1-(5-phospho-D-ribosyl)imidazole-4-carboxylate [RHEA:13193]

Sub-pathway: 5-amino-1-(5-phospho-D-ribosyl)imidazole-4-carboxamide from 5-amino-1-(5-phospho-D-ribosyl)imidazole-4-carboxylate
Step 1 of 2: phosphoribosylaminoimidazolesuccinocarboxamide synthase (EC 6.3.2.6). Genes: purC (BW730_00510, A0A1Q2CJQ6)
  5-amino-1-(5-phospho-D-ribosyl)imidazole-4-carboxylate + L-aspartate + ATP = (2S)-2-[5-amino-1-(5-phospho-beta-D-ribosyl)imidazole-4-carboxamido]succinate + ADP + phosphate + 2 H(+) [RHEA:22628]

Sub-pathway: formate from 10-formyl-5,6,7,8-tetrahydrofolate
Step 1 of 1: formyltetrahydrofolate deformylase (EC 3.5.1.10). Genes: purU (BW730_09730, A0A1Q2CNQ6)
  (6R)-10-formyltetrahydrofolate + H2O = (6S)-5,6,7,8-tetrahydrofolate + formate + H(+) [RHEA:19833]
